# Fructose and mannose metabolism - Actinoalloteichus fjordicus
KEGG pathway acad00051
Organism: Actinoalloteichus fjordicus (Prokaryotes > Bacteria > Actinomycetota > Actinoalloteichus)
The steps and any description are KEGG's general ones. This genome's genes are matched to them by orthology.
Class: Metabolism > Carbohydrate metabolism

[GDP-Man biosynthesis, Fru-6P => GDP-Man (module M01000, partly present)]
1. D-Fructose 6-phosphate <=> D-Mannose 6-phosphate. D-Mannose 6-phosphate <=> D-Fructose 6-phosphate (R00772, EC 5.3.1.8). Catalysed by mannose-6-phosphate isomerase: UA74_26570.
2. D-Mannose 6-phosphate <=> D-Mannose 1-phosphate (R01818, EC 5.4.2.8). Catalysed by phosphomannomutase: UA74_26585, UA74_27220.
3. D-Mannose 1-phosphate => GDP-mannose. Reaction R00885. No gene is listed for this step.

[Further reactions]
- D-Fructose => D-Fructose 6-phosphate. ATP + D-Fructose <=> ADP + D-Fructose 6-phosphate (R00760, EC 2.7.1.4). Catalysed by fructokinase: UA74_28235.
- D-Fructose 6-phosphate => D-Fructose 1,6-bisphosphate. ATP + D-Fructose 6-phosphate <=> ADP + D-Fructose 1,6-bisphosphate (R00756, EC 2.7.1.11). Catalysed by ATP-dependent phosphofructokinase / diphosphate-dependent phosphofructokinase: UA74_24815.
- D-Fructose 1,6-bisphosphate => D-Fructose 6-phosphate. D-Fructose 1,6-bisphosphate + H2O <=> D-Fructose 6-phosphate + Orthophosphate (R00762, EC 3.1.3.11). Catalysed by fructose-1,6-bisphosphatase II: UA74_04135.
- D-Fructose 6-phosphate <=> D-Fructose 1,6-bisphosphate. Diphosphate + D-Fructose 6-phosphate <=> Orthophosphate + D-Fructose 1,6-bisphosphate (R00764, EC 2.7.1.90). Catalysed by ATP-dependent phosphofructokinase / diphosphate-dependent phosphofructokinase: UA74_24815.
- D-Fructose 1,6-bisphosphate <=> D-Glyceraldehyde 3-phosphate. D-Fructose 1,6-bisphosphate <=> Glycerone phosphate + D-Glyceraldehyde 3-phosphate (R01068, EC 4.1.2.13). Catalysed by fructose-bisphosphate aldolase, class II: UA74_19820, UA74_29460.
- D-Glyceraldehyde 3-phosphate <=> Glycerone phosphate (R01015, EC 5.3.1.1). Catalysed by triosephosphate isomerase (TIM): UA74_12360.
- D-Fructose 1-phosphate <=> Glycerone phosphate + D-Glyceraldehyde (R02568, EC 4.1.2.13). Catalysed by fructose-bisphosphate aldolase, class II: UA74_19820, UA74_29460.
- D-Fructose 1-phosphate => D-Fructose 1,6-bisphosphate. ATP + D-Fructose 1-phosphate <=> ADP + D-Fructose 1,6-bisphosphate (R13203, EC 2.7.1.56). Catalysed by 1-phosphofructokinase: UA74_16690, UA74_23485.
- D-Fructose => D-Fructose 1-phosphate. Protein N(pi)-phospho-L-histidine + D-Fructose <=> Protein histidine + D-Fructose 1-phosphate (R03232, EC 2.7.1.202). Catalysed by fructose PTS system EIIA component: UA74_16685; fructose PTS system EIIBC or EIIC component: UA74_16680.
- 1,4-beta-D-Mannan => D-Mannose. 1,4-beta-D-Mannan + (n-1) H2O <=> n D-Mannose (R01332, EC 3.2.1.78). Catalysed by mannan endo-1,4-beta-mannosidase: UA74_13020.
- L-Rhamnose <=> L-Rhamnulose (R02437, EC 5.3.1.14). Catalysed by L-rhamnose isomerase / sugar isomerase: UA74_23855.
- L-Rhamnulose => L-Rhamnulose 1-phosphate. ATP + L-Rhamnulose <=> ADP + L-Rhamnulose 1-phosphate (R03014, EC 2.7.1.5). Catalysed by rhamnulokinase: UA74_23840.
- D-Sorbitol <=> D-Fructose. D-Sorbitol + NAD+ <=> D-Fructose + NADH + H+ (R00875, EC 1.1.1.14). Catalysed by L-iditol 2-dehydrogenase: UA74_19515.
- alpha-D-Glucose <=> D-Fructose (R00878, EC 5.3.1.5). Catalysed by xylose isomerase: UA74_27085.
- D-Sorbitol => alpha-D-Glucose. D-Sorbitol + Oxygen <=> alpha-D-Glucose + Hydrogen peroxide (R11620, EC 1.1.3.41). Catalysed by alditol oxidase: UA74_14355.
- D-Allose 6-phosphate <=> D-Allulose 6-phosphate (R09030, EC 5.3.1.6). Catalysed by ribose 5-phosphate isomerase B: UA74_07975, UA74_17090, UA74_19975.
- L-Fucose => L-Fucono-1,5-lactone. L-Fucose + NAD+ <=> L-Fucono-1,5-lactone + NADH + H+ (R08926, EC 1.1.1.122). Catalysed by D-threo-aldose 1-dehydrogenase: UA74_11875.
- L-Fucono-1,5-lactone => L-Fuconate. L-Fucono-1,5-lactone + H2O <=> L-Fuconate (R10689, EC 3.1.1.120). Catalysed by L-fucono-1,5-lactonase: UA74_11880.
- L-Fuconate => 2-Dehydro-3-deoxy-L-fuconate. L-Fuconate <=> 2-Dehydro-3-deoxy-L-fuconate + H2O (R03688, EC 4.2.1.68). Catalysed by L-fuconate dehydratase: UA74_10165.
- D-Mannitol 1-phosphate <=> Mannitol. D-Mannitol 1-phosphate + H2O <=> Mannitol + Orthophosphate (R02167, EC 3.1.3.22). Catalysed by mannitol-1-/sugar-/sorbitol-6-phosphatase: UA74_15970, UA74_21045, UA74_29785.

[Compounds on the reference map, across all species]
D-Fructose 6-phosphate; D-Fructose; GDP-mannose; Glycerone phosphate; D-Glyceraldehyde 3-phosphate; D-Mannose; (S)-Lactate; L-Sorbose; alpha-D-Glucose; D-Mannose 6-phosphate; GDP-L-fucose; D-Fructose 1,6-bisphosphate; Mannitol; (S)-Lactaldehyde; Mannan; L-Rhamnose; D-Glyceraldehyde; D-Mannose 1-phosphate; D-Mannitol 1-phosphate; beta-D-Fructose 2,6-bisphosphate; D-Sorbitol; L-Rhamnulose; GDP-D-mannuronate; L-Fucose; D-Fructose 1-phosphate; Sorbitol 6-phosphate; L-Fuculose 1-phosphate; L-Rhamnulose 1-phosphate; GDP-4-dehydro-6-deoxy-D-mannose; Fructan; D-Allose; L-Fuconate; L-Fuculose; (Alginate)n; L-Rhamnonate; L-Rhamnofuranose; 1,4-beta-D-Mannan; Sorbose 1-phosphate; D-Allose 6-phosphate; GDP-6-deoxy-D-talose; L-Fucose 1-phosphate; L-Rhamnono-1,4-lactone; GDP-6-deoxy-D-mannose; beta-D-Fructose 2-phosphate; 2-Dehydro-3-deoxy-L-fuconate; 2-Dehydro-3-deoxy-L-rhamnonate; (beta-D-Mannuronate)n; Oligouronide with 4-deoxy-alpha-L-erythro-hex-4-enopyranuronosyl group; ADP-mannose; 2-(alpha-D-Mannosyl)-3-phosphoglycerate; 2-O-(alpha-D-Mannosyl)-D-glycerate; L-Fucono-1,5-lactone; D-Allulose 6-phosphate; 2,4-Diketo-3-deoxy-L-fuconate; beta-L-Fucopyranose

[Related pathways]
- Glycolysis / Gluconeogenesis; Galactose metabolism; Ascorbate and aldarate metabolism; Amino sugar and nucleotide sugar metabolism; Pyruvate metabolism
